Tetrahydrofolate biosynthesis in Raineyella fluvialis

Class: Cofactor biosynthesis. Proteins placed by automatic annotation (unreviewed entries).

Sub-pathway: 2-amino-4-hydroxy-6-hydroxymethyl-7,8-dihydropteridine diphosphate from 7,8-dihydroneopterin triphosphate
Step 3 of 4: dihydroneopterin aldolase (EC 4.1.2.25). Genes: folB (Rai3103_09860, A0A5Q2FED7)
  7,8-dihydroneopterin = 6-hydroxymethyl-7,8-dihydropterin + glycolaldehyde [RHEA:10540]
Step 4 of 4: 2-amino-4-hydroxy-6-hydroxymethyldihydropteridine diphosphokinase (EC 2.7.6.3). Genes: folK (Rai3103_09865, A0A5Q2FC13)
  6-hydroxymethyl-7,8-dihydropterin + ATP = (7,8-dihydropterin-6-yl)methyl diphosphate + AMP + H(+) [RHEA:11412]

Sub-pathway: 5,6,7,8-tetrahydrofolate from 7,8-dihydrofolate
Step 1 of 1: dihydrofolate reductase (EC 1.5.1.3). Genes: Rai3103_00815 (A0A5Q2FGU4)
  (6S)-5,6,7,8-tetrahydrofolate + NADP(+) = 7,8-dihydrofolate + NADPH + H(+) [RHEA:15009]
